Pathway: Arginine biosynthesis - Flagellimonas sp. CMM7
KEGG pathway flb00220
Organism: Flagellimonas sp. CMM7 (Prokaryotes > Bacteria > Bacteroidota > Flagellimonas)
Derived from the reference map by orthology, which does not show that the pathway is active here.
Class: Metabolism > Amino acid metabolism

Arginine biosynthesis, glutamate => acetylcitrulline => arginine (module M00845, partly present):
1. L-Glutamate => N-Acetyl-L-glutamate. Reaction R00259. No gene is listed for this step.
2. N-Acetyl-L-glutamate => N-Acetyl-L-glutamate 5-phosphate. ATP + N-Acetyl-L-glutamate <=> ADP + N-Acetyl-L-glutamate 5-phosphate (R02649, EC 2.7.2.8). Catalysed by acetylglutamate kinase: argB (LV704_11120).
3. N-Acetyl-L-glutamate 5-phosphate => N-Acetyl-L-glutamate 5-semialdehyde. N-Acetyl-L-glutamate 5-semialdehyde + Orthophosphate + NADP+ <=> N-Acetyl-L-glutamate 5-phosphate + NADPH + H+ (R03443, EC 1.2.1.38). Catalysed by N-acetyl-gamma-glutamyl-phosphate reductase: argC (LV704_11145).
4. N-Acetyl-L-glutamate 5-semialdehyde => N-Acetylornithine. N-Acetylornithine + 2-Oxoglutarate <=> N-Acetyl-L-glutamate 5-semialdehyde + L-Glutamate (R02283, EC 2.6.1.11). Catalysed by acetylornithine/N-succinyldiaminopimelate aminotransferase: LV704_11135, LV704_14960.
5. N-Acetylornithine + Carbamoyl phosphate => N-Acetyl-L-citrulline. Reaction R07245. No gene is listed for this step.
6. N-Acetyl-L-citrulline => L-Citrulline. N-Acetyl-L-citrulline + H2O <=> Acetate + L-Citrulline (R09107, EC 3.5.1.16). Catalysed by acetylornithine deacetylase: argE (LV704_07260), LV704_11115.
7. L-Citrulline + L-Aspartate => N-(L-Arginino)succinate. ATP + L-Citrulline + L-Aspartate <=> AMP + Diphosphate + N-(L-Arginino)succinate (R01954, EC 6.3.4.5). Catalysed by argininosuccinate synthase: LV704_11150.
8. N-(L-Arginino)succinate => L-Arginine + Fumarate. N-(L-Arginino)succinate <=> Fumarate + L-Arginine (R01086, EC 4.3.2.1). Catalysed by argininosuccinate lyase: argH (LV704_11105).

Ornithine-ammonia cycle (module M00978, partly present):
1. Ammonia => L-Glutamine. ATP + L-Glutamate + Ammonia <=> ADP + Orthophosphate + L-Glutamine (R00253, EC 6.3.1.2). Catalysed by glutamine synthetase: LV704_14200, LV704_14205.
2. L-Glutamine => Carbamoyl phosphate. 2 ATP + L-Glutamine + HCO3- + H2O <=> 2 ADP + Orthophosphate + L-Glutamate + Carbamoyl phosphate (R00575, EC 6.3.5.5). Catalysed by carbamoyl-phosphate synthase large subunit: LV704_00045, carB (LV704_15990); carbamoyl-phosphate synthase small subunit: carA (LV704_12740).
3. Carbamoyl phosphate => L-Citrulline. Reaction R01398. No gene is listed for this step.
4. L-Citrulline => N-(L-Arginino)succinate. Reaction R01954 (LV704_11150), as in step 7 of module M00845.
5. N-(L-Arginino)succinate => L-Arginine. Reaction R01086 (argH), as in step 8 of module M00845.
6. L-Arginine => CO2 + Ammonia. Reaction R13308. No gene is listed for this step.

Further reactions:
- N-Acetylornithine => L-Ornithine. N-Acetylornithine + H2O <=> Acetate + L-Ornithine (R00669, EC 3.5.1.16). Catalysed by acetylornithine deacetylase: argE, LV704_11115.
- L-Glutamate <=> Ammonia. L-Glutamate + NADP+ + H2O <=> 2-Oxoglutarate + Ammonia + NADPH + H+ (R00248, EC 1.4.1.4). Catalysed by glutamate dehydrogenase (NADP+): gdhA (LV704_09970).
- L-Glutamine => Ammonia. L-Glutamine + H2O <=> L-Glutamate + Ammonia (R00256, EC 3.5.1.2, 6.3.5.5). Catalysed by glutaminase: LV704_01220; carbamoyl-phosphate synthase large subunit: LV704_00045, carB; carbamoyl-phosphate synthase small subunit: carA.
- 2-Oxoglutarate => L-Glutamate. L-Aspartate + 2-Oxoglutarate <=> Oxaloacetate + L-Glutamate (R00355, EC 2.6.1.1). Catalysed by aspartate aminotransferase: LV704_03385, LV704_03715.
